# Protein modification > targeting peptide maturation > endomembrane system > gamma secretase complex > component NCT

Organism: Chara braunii
Source: MapMan bin assignment (PLAZA 5.0)

Genes assigned to this bin (2):
- CBR_g26303
- CBR_g26304

Identifier: 18.11.1.5.2
Parent bin: Protein modification > targeting peptide maturation > endomembrane system > gamma secretase complex
